UMP biosynthesis via salvage pathway in Georgenia ruanii

Class: Pyrimidine metabolism. Proteins placed by automatic annotation (unreviewed entries).

Sub-pathway: UMP from uracil
Step 1 of 1: uracil phosphoribosyltransferase (EC 2.4.2.9). Genes: upp (GB882_13915, A0A7J9UYQ6)
  UMP + diphosphate = 5-phospho-alpha-D-ribose 1-diphosphate + uracil [RHEA:13017]
